Circadian rhythm - fly - Sander vitreus (walleye)
KEGG pathway svit04711
Organism: Sander vitreus (walleye) (Eukaryotes > Animals > Fishes > other Teleostei)
Genes are placed on KEGG's reference pathway by orthology. The organism may not use every step.
Only part of this genome's gene assignments is listed here.
Class: Organismal Systems > Environmental adaptation

Genes
* 144522543: aryl hydrocarbon receptor nuclear translocator-like protein 1 [K02296]
* gsk3ba (144525342): glycogen synthase kinase 3 beta [K03083; EC 2.7.11.26]
* atxn2 (144518387): ataxin-2 [K23625]
* 144536768: ataxin-2 [K23625]
* lsm12b (144536393): protein LSM12 [K23643]
